# RNA degradation - Halanaerobium praevalens
KEGG pathway hpk03018
Organism: Halanaerobium praevalens (Prokaryotes > Bacteria > Clostridia > Halanaerobium)
The steps and any description are KEGG's general ones. This genome's genes are matched to them by orthology.
Class: Genetic Information Processing > Folding, sorting and degradation

Genes
* Hprae_0598: enolase [K01689; EC 4.2.1.11]
* Hprae_0964: polyribonucleotide nucleotidyltransferase [K00962; EC 2.7.7.8]
* Hprae_0602: RNAse R [K12573; EC 3.1.13.1]
* Hprae_1086: DEAD/DEAH box helicase domain protein [K05592; EC 5.6.2.7]
* Hprae_1191: ATP-dependent DNA helicase, RecQ-like protein [K03654; EC 5.6.2.4]
* Hprae_1978: transcription termination factor Rho [K03628]
* Hprae_1008: metal dependent phosphohydrolase [K18682; EC 3.1.-.-]
* Hprae_0988: RNA-metabolising metallo-beta-lactamase [K12574; EC 3.1.-.-]
* Hprae_1576: 6-phosphofructokinase [K00850; EC 2.7.1.11]
* Hprae_0646: chaperone protein DnaK [K04043]
* Hprae_1616: chaperonin GroEL [K04077; EC 5.6.1.7]
* Hprae_1028: RNA-binding protein Hfq [K03666]
